Tetrahydrofolate interconversion in Buteo japonicus

Class: One-carbon metabolism. Proteins placed by automatic annotation (unreviewed entries).

Member: glycine hydroxymethyltransferase (EC 2.1.2.1). Genes: ENSBJAG00000004619.1 (A0A8C0HGX7), ENSBJAG00000008383.1 (A0A8C0HKZ8)
  (6R)-5,10-methylene-5,6,7,8-tetrahydrofolate + glycine + H2O = (6S)-5,6,7,8-tetrahydrofolate + L-serine [RHEA:15481]
Member: methylenetetrahydrofolate reductase (NADPH) (EC 1.5.1.53); methylenetetrahydrofolate reductase [NAD(P)H] (EC 1.5.1.20). Genes: ENSBJAG00000004396.1 (A0A8C0ART9)
  (6S)-5-methyl-5,6,7,8-tetrahydrofolate + NADP(+) = (6R)-5,10-methylene-5,6,7,8-tetrahydrofolate + NADPH + H(+) [RHEA:19817]
Member: formate--tetrahydrofolate ligase (EC 6.3.4.3). Genes: ENSBJAG00000010355.1 (A0A8C0BN78)
  (6S)-5,6,7,8-tetrahydrofolate + formate + ATP = (6R)-10-formyltetrahydrofolate + ADP + phosphate [RHEA:20221]
Member: methenyltetrahydrofolate cyclohydrolase (EC 3.5.4.9); formate--tetrahydrofolate ligase (EC 6.3.4.3). Genes: ENSBJAG00000010355.1 (A0A8C0BLP3)
  (6R)-5,10-methenyltetrahydrofolate + H2O = (6R)-10-formyltetrahydrofolate + H(+) [RHEA:23700]
  (6S)-5,6,7,8-tetrahydrofolate + formate + ATP = (6R)-10-formyltetrahydrofolate + ADP + phosphate [RHEA:20221]
Other members. Genes: ENSBJAG00000009537.1 (A0A8C0BBB6)
